# Nucleotide excision repair - Rhodoferax koreensis
KEGG pathway rhy03420
Organism: Rhodoferax koreensis (Prokaryotes > Bacteria > Betaproteobacteria > Rhodoferax)
Projected from a reference pathway through KEGG orthologs, so not all of it need apply to this organism.
Class: Genetic Information Processing > Replication and repair

Genes:
  ligA (RD110_13020): DNA ligase (NAD(+)) LigA [K01972; EC 6.5.1.2]
  RD110_20030: DNA polymerase I [K02335; EC 2.7.7.7]
  RD110_18925: hypothetical protein [K03657; EC 5.6.2.4]
  RD110_20115: DNA helicase II [K03657; EC 5.6.2.4]
  RD110_06670: excinuclease ABC subunit A [K03701]
  RD110_19435: excinuclease ABC subunit A [K03701]
  RD110_25235: excinuclease ABC subunit A [K03701]
  RD110_18400: excinuclease ABC subunit B [K03702]
  RD110_18880: excinuclease ABC subunit C [K03703]
  RD110_11945: transcription-repair coupling factor [K03723; EC 5.6.2.4]
  RD110_14870: ATP-dependent DNA helicase [K10844; EC 5.6.2.3]
